Phenylacetate degradation in Paenirhizobium selenitireducens ATCC BAA-1503

Class: Aromatic compound metabolism. Proteins placed by automatic annotation (unreviewed entries).

Member: phenylacetate--CoA ligase (EC 6.2.1.30). Genes: RHIZ70_4338 (A0A376ALN1)
  2-phenylacetate + ATP + CoA = phenylacetyl-CoA + AMP + diphosphate [RHEA:20956]
